A KEGG organism pathway
Organism: Corynebacterium rhinophilum (Prokaryotes > Bacteria > Actinomycetota > Corynebacterium)
The steps and any description are KEGG's general ones. This genome's genes are matched to them by orthology.
Only part of this genome's gene assignments is listed here.

Genes:
  epsC (QP973_010085): serine O-acetyltransferase [K00640; EC 2.3.1.30]

The pathway described above: Exopolysaccharide biosynthesis - Corynebacterium rhinophilum
KEGG pathway crhn00543
Class: Metabolism > Glycan biosynthesis and metabolism
